superpathway of C28 brassinosteroid biosynthesis

Organism: Helianthus annuus
Source: SunflowerCyc enzyme list, placed on PMN pathways by enzyme name (computationally predicted pathway/genome database)

Identifier: PWY-6544
Sub-pathways: brassinosteroid biosynthesis II
Evidence in the reference record: experimental
References: PMID 17138693, 12529536

Summary (from the reference record of this pathway):
Brassinosteroids (BRs) are steroidal hormones that regulate the growth and development of plants. The most abundant and widely occurring BRs are C28 steroids, and among them, brassinolide (BL) is the most biologically active one. The biosynthesis pathway of BL was initially elucidated by extensive metabolic studies which suggested parallel-branched pathways, namely the early and late C-6 oxidation pathways (brassinosteroid biosynthesis I). In all plant species examined to date, the 6-deoxo intermediates are predominant indicating that the late C-6 oxidation branch is the main route. Following the identification and biochemical characterization of CYP P450s involved in BR biosynthesis, an early C-22 oxidation branch (brassinosteroid biosynthesis II) was proposed which was indicated to be the dominant route leading to BL biosynthesis. More recently, a new shortcut via C-23 hydroxylation following C-22 oxidation was demonstrated (brassinosteroid biosynthesis II). Additional modifications (for example, lactonization) of the intermediates have also been reported [PMID 18685225]. The BL biosynthesis pathway may be best represented as a grid where substantial interconnections between the different proposed routes exist [PMID 17138693, 12529536].

Steps:
1. H+ + teasterone + NADPH + dioxygen => 7-oxateasterone + NADP+ + H2O (EC 1.14.13; RXN-11537)
   no enzyme is linked to this step in the database
2. 7-oxateasterone => 7-oxatyphasterol (RXN-11539)
   no enzyme is linked to this step in the database
3. H+ + typhasterol + NADPH + dioxygen => 7-oxatyphasterol + NADP+ + H2O (EC 1.14.13; RXN-11538)
   no enzyme is linked to this step in the database
[brassinosteroid biosynthesis II]
4. campesterol => campest-4-en-3β-ol (EC 5.3.3.1; RXN-709)
   no enzyme is linked to this step in the database
5. campest-4-en-3β-ol + NAD+ => campest-4-en-3-one + NADH + H+ (EC 1.1.1.357; RXN-710)
   no enzyme is linked to this step in the database
6. H+ + campest-4-en-3-one + dioxygen + NADPH => (22α)-hydroxy-campest-4-en-3-one + H2O + NADP+ (EC 1.14.13; RXN-4231)
   enzyme: campest-4-en-3-one hydroxylase, encoded by HanXRQChr16g0530291, HanXRQChr12g0373781, HanXRQChr03g0085671, HanXRQChr03g0089041
7. H+ + campesterol + dioxygen + NADPH => (22α)-hydroxy-campesterol + H2O + NADP+ (EC 1.14.13; RXN-4225)
   enzyme: campesterol,NADPH:oxygen oxidoreductase, encoded by HanXRQChr16g0530291, HanXRQChr12g0373781, HanXRQChr03g0085671, HanXRQChr03g0089041
8. (22α)-hydroxy-campesterol + an oxidized electron carrier => (22α)-hydroxy-campest-4-en-3-one + a reduced two electron carrier (EC 1.1.99; RXN-4226)
   no enzyme is linked to this step in the database
9. H+ + (22α)-hydroxy-campest-4-en-3-one + NADPH => (22S,24R)-22-hydroxy-5α-ergostan-3-one + NADP+ (EC 1.3.1; RXN-4229)
   no enzyme is linked to this step in the database
   follows step 6
10. H+ + campest-4-en-3-one + NADPH => (5α)-campestan-3-one + NADP+ (EC 1.3.1; RXN-711)
   no enzyme is linked to this step in the database
   follows step 5
11. H+ + (5α)-campestan-3-one + dioxygen + NADPH => (22S,24R)-22-hydroxy-5α-ergostan-3-one + H2O + NADP+ (EC 1.14.13; RXN-4230)
   no enzyme is linked to this step in the database
12. (22S,24R)-22-hydroxy-5α-ergostan-3-one + a reduced two electron carrier => 6-deoxocathasterone + an oxidized electron carrier (EC 1.1; RXN-4228)
   no enzyme is linked to this step in the database
   follows step 9
13. (5α)-campestan-3-one + a reduced two electron carrier => campestanol + an oxidized electron carrier (EC 1.1; RXN-712)
   no enzyme is linked to this step in the database
   follows step 10
14. H+ + campestanol + dioxygen + NADPH => 6-deoxocathasterone + H2O + NADP+ (EC 1.14.13; RXN-773)
   enzyme: campestanol hydroxylase, encoded by HanXRQChr16g0530291, HanXRQChr12g0373781, HanXRQChr03g0085671, HanXRQChr03g0089041
15. 6-deoxocathasterone + dioxygen + a reduced two electron carrier => 6-deoxoteasterone + H2O + an oxidized electron carrier (EC 1.14.99; RXN-774)
   enzyme: 6-deoxocathasterone hydroxylase, encoded by HanXRQChr15g0496251, HanXRQChr08g0222121
   follows step 12
16. 6-deoxoteasterone + an oxidized electron carrier => 3-dehydro-6-deoxoteasterone + a reduced two electron carrier (EC 1.1; RXN-775)
   no enzyme is linked to this step in the database
17. (22S,24R)-22-hydroxy-5α-ergostan-3-one + dioxygen + NADPH + H+ => 3-dehydro-6-deoxoteasterone + NADP+ + H2O (EC 1.14.13.112; RXN-11101)
   enzyme: (22S)-22-hydroxy-5alpha-campestan-3-one C-23 hydroxylase, encoded by HanXRQChr10g0313081, HanXRQChr16g0530811, HanXRQChr12g0360611
   follows step 9
18. H+ + (22α)-hydroxy-campest-4-en-3-one + NADPH + dioxygen => (22R,23R)-22,23-dihydroxy-campest-4-en-3-one + NADP+ + H2O (EC 1.14.13; RXN-11530)
   enzyme: (22S)-22-hydroxy-campest-4-en-3-one C-23 hydroxylase, encoded by HanXRQChr10g0313081, HanXRQChr16g0530811, HanXRQChr12g0360611
   follows step 8
19. H+ + (22α)-hydroxy-campesterol + NADPH + dioxygen => (22R,23R)-22,23-dihydroxycampesterol + NADP+ + H2O (EC 1.14.13; RXN-11529)
   enzyme: (22S)-22-hydroxy-campesterol C-23 hydroxylase, encoded by HanXRQChr10g0313081, HanXRQChr16g0530811, HanXRQChr12g0360611
   follows step 7
20. (22R,23R)-22,23-dihydroxycampesterol + an oxidized electron carrier => (22R,23R)-22,23-dihydroxy-campest-4-en-3-one + a reduced two electron carrier (EC 1.1.99; RXN-11533)
   no enzyme is linked to this step in the database
21. (22R,23R)-22,23-dihydroxy-campest-4-en-3-one + a reduced two electron carrier => 3-dehydro-6-deoxoteasterone + an oxidized electron carrier (EC 1.1; RXN-11534)
   no enzyme is linked to this step in the database
   follows step 18
22. 3-dehydro-6-deoxoteasterone + a reduced two electron carrier => 6-deoxotyphasterol + an oxidized electron carrier (EC 1.1; RXN-776)
   no enzyme is linked to this step in the database
   follows step 17, 16
23. a reduced two electron carrier + (22S,24R)-22-hydroxy-5α-ergostan-3-one => 3-epi-6-deoxocathasterone + an oxidized electron carrier (EC 1.1.99; RXN-11532)
   no enzyme is linked to this step in the database
   follows step 9
24. H+ + 3-epi-6-deoxocathasterone + NADPH + dioxygen => 6-deoxotyphasterol + NADP+ + H2O (EC 1.14.13; RXN-11531)
   enzyme: 3-epi-6-deoxocathasterone C-23 hydroxylase, encoded by HanXRQChr10g0313081, HanXRQChr16g0530811, HanXRQChr12g0360611

Genes (9): HanXRQChr16g0530291, HanXRQChr12g0373781, HanXRQChr03g0085671, HanXRQChr03g0089041, HanXRQChr15g0496251, HanXRQChr08g0222121, HanXRQChr10g0313081, HanXRQChr16g0530811, HanXRQChr12g0360611
